MapMan bin: Amino acid metabolism > degradation > aromatic amino acid > tyrosine > tyrosine aminotransferase (TAT)
Species: Chenopodium quinoa
Database: MapMan bin assignment (PLAZA 5.0)
Identifier: 4.2.8.4.1
Parent bin: Amino acid metabolism > degradation > aromatic amino acid > tyrosine

Genes assigned to this bin (7):
- AUR62036156
- LOC110737699 (probable aminotransferase TAT2)
- LOC110683880 (tyrosine aminotransferase-like)
- LOC110730119 (probable aminotransferase TAT2)
- AUR62036044
- AUR62036043
- LOC110732609 (probable aminotransferase TAT2)
